Glycine and Serine Metabolism in Deinococcus swuensis DY59
Subsystem of EMBL GEMs Deinococcus swuensis DY59, a genome-scale metabolic model of Deinococcus swuensis DY59. It holds 10 reactions and 12 genes.
The model file names no subsystems; reactions are grouped by the subsystem or pathway that their identifiers have in BiGG, VMH, KEGG or MetaCyc, so a group may be only a fragment of its pathway.

1. Alanine glyoxylate aminotransferase  irreversible (AGTi), EC 2.6.1.44
   L-Alanine + Glyoxylate <=> Glycine + Pyruvate  (cytosol)
   Genes: WP_039682776.1

2. Glycine hydroxymethyltransferase, reversible (GHMT2r), EC 2.1.2.1
   L-Serine + 5,6,7,8-Tetrahydrofolate <=> Glycine + H2O + 5,10-Methylenetetrahydrofolate  (cytosol)
   Genes: WP_039684133.1

3. Glycine C-acetyltransferase (GLYAT), EC 2.3.1.37
   Acetyl-CoA + Glycine <=> L-2-Amino-3-oxobutanoate + CoA  (cytosol)
   Genes: WP_039686126.1

4. D-serine dehydrogenase (DSERDHr)
   NADP+ + D-Serine <=> 2-Aminomalonate semialdehyde + H+ + NADPH  (cytosol)
   Genes: WP_039682995.1

5. L-serine dehydrogenase (LSERDHr), EC 1.1.1.276
   NADP+ + L-Serine <=> 2-Aminomalonate semialdehyde + H+ + NADPH  (cytosol)
   Genes: WP_039682995.1 or WP_039686043.1

6. Glycerate kinase (GLYCK2), EC 2.7.1.31
   ATP + (R)-Glycerate => D-Glycerate 2-phosphate + ADP + H+  (cytosol)
   Genes: WP_039685906.1

7. Phosphoglycerate dehydrogenase (PGCD), EC 1.1.1.95
   3-Phospho-D-glycerate + NAD+ => 3-Phosphohydroxypyruvate + H+ + NADH  (cytosol)
   Genes: WP_039684588.1

8. Phosphoserine transaminase (PSERT), EC 2.6.1.52
   3-Phosphohydroxypyruvate + L-Glutamate => 2-Oxoglutarate + O-Phospho-L-serine  (cytosol)

9. L-serine deaminase (SERD_L), EC 4.3.1.19
   L-Serine => Ammonium + Pyruvate  (cytosol)
   Genes: WP_039683482.1 or WP_039683593.1 or (WP_039682961.1 and WP_039684092.1)

10. L-threonine dehydrogenase (THRD), EC 1.1.1.103
   NAD+ + L-Threonine => L-2-Amino-3-oxobutanoate + H+ + NADH  (cytosol)
   Genes: WP_039684928.1

Genes: WP_039682776.1, WP_039682995.1, WP_039684133.1, WP_039686126.1, WP_039685906.1, WP_039686043.1, WP_039684588.1, WP_039683482.1, WP_039683593.1, WP_039682961.1, WP_039684092.1, WP_039684928.1